Organism: Homo sapiens

Predicted complexes listed under this subunit:
1. CMTM4, [this subunit] [hu.MAP3]

Subunit: THEM6